Pathway: Glycerophospholipid metabolism - Helicobacter pylori 26695
KEGG pathway hpy00564
Organism: Helicobacter pylori 26695 (Prokaryotes > Bacteria > Campylobacterota > Helicobacter)
Derived from the reference map by orthology, which does not show that the pathway is active here.
Class: Metabolism > Lipid metabolism

Phosphatidylethanolamine (PE) biosynthesis, PA => PS => PE (module M00093, complete in this genome)
1) Phosphatidate => CDP-diacylglycerol. CTP + Phosphatidate <=> Diphosphate + CDP-diacylglycerol (R01799, EC 2.7.7.41). Catalysed by phosphatidate cytidylyltransferase: HP_0215.
2) CDP-diacylglycerol => Phosphatidylserine. CDP-diacylglycerol + L-Serine <=> CMP + Phosphatidylserine (R01800, EC 2.7.8.8). Catalysed by CDP-diacylglycerol---serine O-phosphatidyltransferase: HP_1071.
3) Phosphatidylserine => Phosphatidylethanolamine. Phosphatidylserine <=> Phosphatidylethanolamine + CO2 (R02055, EC 4.1.1.65). Catalysed by phosphatidylserine decarboxylase: HP_1357.

Further reactions
1,2-Diacyl-sn-glycerol => Phosphatidate. ATP + 1,2-Diacyl-sn-glycerol <=> ADP + Phosphatidate (R02240, EC 2.7.1.107). Catalysed by diacylglycerol kinase (ATP): HP_0700.
Phosphatidylcholine => 1-Acyl-sn-glycero-3-phosphocholine. Phosphatidylcholine + H2O <=> 1-Acyl-sn-glycero-3-phosphocholine + Fatty acid (R01315, EC 3.1.1.4). Catalysed by phospholipase A1/A2: HP_0499.
Phosphatidylcholine => 2-Acyl-sn-glycero-3-phosphocholine. Phosphatidylcholine + H2O <=> 2-Acyl-sn-glycero-3-phosphocholine + Fatty acid (R01316, EC 3.1.1.32). Catalysed by phospholipase A1/A2: HP_0499.
sn-Glycerol 3-phosphate <=> Glycerone phosphate. sn-Glycerol 3-phosphate + NAD+ <=> Glycerone phosphate + NADH + H+ (R00842, EC 1.1.1.94). Catalysed by glycerol-3-phosphate dehydrogenase (NAD(P)+): HP_0961.
1-Acyl-sn-glycerol 3-phosphate => Phosphatidate. Phosphatidate + CoA <=> 1-Acyl-sn-glycerol 3-phosphate + Acyl-CoA (R02241, EC 2.3.1.51). Catalysed by 1-acyl-sn-glycerol-3-phosphate acyltransferase: HP_1348.
sn-Glycerol 3-phosphate <=> Glycerone phosphate. sn-Glycerol 3-phosphate + NADP+ <=> Glycerone phosphate + NADPH + H+ (R00844, EC 1.1.1.94). Catalysed by glycerol-3-phosphate dehydrogenase (NAD(P)+): HP_0961.
sn-Glycerol 3-phosphate => 1-Acyl-sn-glycerol 3-phosphate. Acyl phosphate + sn-Glycerol 3-phosphate <=> 1-Acyl-sn-glycerol 3-phosphate + Orthophosphate (R12241, EC 2.3.1.275). Catalysed by acyl phosphate:glycerol-3-phosphate acyltransferase: HP_1509.
Phosphatidylserine => 2-Acyl-sn-glycero-3-phosphoserine. Phosphatidylserine + H2O <=> 2-Acyl-sn-glycero-3-phosphoserine + Fatty acid (R04034, EC 3.1.1.32). Catalysed by phospholipase A1/A2: HP_0499.
Phosphatidylethanolamine => 1-Acyl-sn-glycero-3-phosphoethanolamine. Phosphatidylethanolamine + H2O <=> 1-Acyl-sn-glycero-3-phosphoethanolamine + Fatty acid (R02053, EC 3.1.1.4). Catalysed by phospholipase A1/A2: HP_0499.
Phosphatidylethanolamine => 2-Acyl-sn-glycero-3-phosphoethanolamine. Phosphatidylethanolamine + H2O <=> 2-Acyl-sn-glycero-3-phosphoethanolamine + Fatty acid (R02054, EC 3.1.1.32). Catalysed by phospholipase A1/A2: HP_0499.
CDP-diacylglycerol => Phosphatidate. CDP-diacylglycerol + H2O <=> CMP + Phosphatidate (R01797, EC 3.6.1.26). Catalysed by CDP-diacylglycerol pyrophosphatase: HP_0871.
CDP-diacylglycerol => Phosphatidylglycerophosphate. CDP-diacylglycerol + sn-Glycerol 3-phosphate <=> CMP + Phosphatidylglycerophosphate (R01801, EC 2.7.8.5). Catalysed by CDP-diacylglycerol---glycerol-3-phosphate 3-phosphatidyltransferase: HP_1016.
Phosphatidylglycerophosphate => Phosphatidylglycerol. Phosphatidylglycerophosphate + H2O <=> Phosphatidylglycerol + Orthophosphate (R02029, EC 3.1.3.27). Catalysed by phosphatidylglycerophosphatase A: HP_0737.

Modules complete in this genome
Phosphatidylethanolamine (PE) biosynthesis, PA => PS => PE (M00093)
